One subsystem of EMBL GEMs Hathewaya proteolytica DSM 3090, a genome-scale metabolic model of Hathewaya proteolytica DSM 3090: 22 reactions and 19 genes.
The model file names no subsystems; reactions are grouped by the subsystem or pathway that their identifiers have in BiGG, VMH, KEGG or MetaCyc, so a group may be only a fragment of its pathway.

1. 3-deoxy-D-arabino-heptulosonate 7-phosphate synthetase, EC 2.5.1.54
   D-Erythrose 4-phosphate + H2O + Phosphoenolpyruvate => 2-Dehydro-3-deoxy-D-arabino-heptonate 7-phosphate + Phosphate  (cytosol)
   Genes: WP_072903918.1

2. 3-dehydroquinate synthase, EC 4.2.3.4
   2-Dehydro-3-deoxy-D-arabino-heptonate 7-phosphate => 3-Dehydroquinate + Phosphate  (cytosol)
   Genes: WP_072903916.1

3. 3-dehydroquinate dehydratase, irreversible, EC 4.2.1.10
   3-Dehydroquinate => 3-Dehydroshikimate + H2O  (cytosol)
   Genes: WP_072903954.1

4. Shikimate dehydrogenase, EC 1.1.1.282
   3-Dehydroshikimate + H+ + NADPH <=> NADP+ + Shikimate  (cytosol)
   Genes: WP_072903910.1

5. Shikimate kinase, EC 2.7.1.71
   ATP + Shikimate => ADP + H+ + Shikimate 5-phosphate  (cytosol)
   Genes: WP_072903908.1

6. 3-phosphoshikimate 1-carboxyvinyltransferase, EC 2.5.1.19
   Phosphoenolpyruvate + Shikimate 5-phosphate <=> 5-O-(1-Carboxyvinyl)-3-phosphoshikimate + Phosphate  (cytosol)
   Genes: WP_072903915.1

7. Chorismate synthase, EC 4.2.3.5
   5-O-(1-Carboxyvinyl)-3-phosphoshikimate => Chorismate + Phosphate  (cytosol)
   Genes: WP_072903914.1

8. Anthranilate synthase, EC 4.1.3.27
   Chorismate + L-Glutamine => Anthranilate + L-Glutamate + H+ + Pyruvate  (cytosol)
   Genes: WP_072901657.1

9. Anthranilate phosphoribosyltransferase, EC 2.4.2.18
   Anthranilate + 5-Phospho-alpha-D-ribose 1-diphosphate => Diphosphate + N-(5-Phospho-D-ribosyl)anthranilate  (cytosol)
   Genes: WP_072901657.1

10. Phosphoribosylanthranilate isomerase (irreversible), EC 5.3.1.24
   N-(5-Phospho-D-ribosyl)anthranilate => 1-(2-Carboxyphenylamino)-1-deoxy-D-ribulose 5-phosphate  (cytosol)
   Genes: WP_072901661.1

11. Indole-3-glycerol-phosphate synthase, EC 4.1.1.48
   1-(2-Carboxyphenylamino)-1-deoxy-D-ribulose 5-phosphate + H+ => C'-(3-Indolyl)-glycerol 3-phosphate + CO2 + H2O  (cytosol)
   Genes: WP_072901659.1

12. Tryptophan synthase (indoleglycerol phosphate), EC 4.2.1.20
   C'-(3-Indolyl)-glycerol 3-phosphate + L-Serine => Glyceraldehyde 3-phosphate + H2O + L-Tryptophan  (cytosol)
   Genes: WP_072901663.1 and WP_072902039.1

13. Tryptophan synthase (indoleglycerol phosphate), EC 4.2.1.20
   C'-(3-Indolyl)-glycerol 3-phosphate => Glyceraldehyde 3-phosphate + Indole  (cytosol)
   Genes: WP_072901663.1

14. Tryptophan synthase (indole), EC 4.2.1.20
   Indole + L-Serine => H2O + L-Tryptophan  (cytosol)
   Genes: WP_072902039.1 or WP_072903233.1

15. Phenylalanine transaminase, EC 2.6.1.9
   2-Oxoglutarate + L-Phenylalanine <=> L-Glutamate + Phenylpyruvate  (cytosol)
   Genes: WP_072900976.1 or WP_072901951.1 or WP_072903607.1 or WP_072904211.1

16. Tyrosine transaminase, EC 2.6.1.1, 2.6.1.5, 2.6.1.57
   2-Oxoglutarate + L-Tyrosine <=> 3-(4-Hydroxyphenyl)pyruvate + L-Glutamate  (cytosol)
   Genes: WP_072900976.1 or WP_072901951.1 or WP_072903607.1 or WP_072904211.1

17. Indolepyruvate ferredoxin oxidoreductase (hydroxyphenylpyvurate)
   3-(4-Hydroxyphenyl)pyruvate + CoA + Ferredoxin (oxidized form 4:2) <=> CO2 + H+ + 4 Hydroxyphenylacetyl CoA C29H42N7O18P3S + Ferredoxin (reduced form 4:2)  (cytosol)

18. Indolepyruvate ferredoxin oxidoreductase (phenylpyvurate)
   CoA + Phenylpyruvate + Ferredoxin (oxidized form 4:2) <=> CO2 + H+ + Phenylacetyl-CoA + Ferredoxin (reduced form 4:2)  (cytosol)

19. Indolepyruvate ferredoxin oxidoreductase
   CoA + Indolepyruvate + Ferredoxin (oxidized form 4:2) <=> CO2 + H+ + Ferredoxin (reduced form 4:2) + S-2-(indol-3-yl)acetyl-CoA  (cytosol)

20. Chorismate mutase, EC 5.4.99.5
   Chorismate => Prephenate  (cytosol)
   Genes: WP_072903913.1 or WP_072903918.1

21. Prephenate dehydrogenase, EC 1.3.1.12
   NAD+ + Prephenate => 3-(4-Hydroxyphenyl)pyruvate + CO2 + NADH  (cytosol)
   Genes: WP_072903917.1

22. Prephenate dehydratase, EC 4.2.1.91
   H+ + Prephenate => CO2 + H2O + Phenylpyruvate  (cytosol)
   Genes: WP_072903913.1

Subsystem: Tyrosine, Tryptophan, and Phenylalanine Metabolism